# Phytohormone action > strigolactone > biosynthesis > oxidoreductase (LBO)

Organism: Oryza sativa Kitaake
Source: MapMan bin assignment (PLAZA 5.0)

Genes assigned to this bin (1):
- OsKitaake01g462300

Identifier: 11.9.1.5
Parent bin: Phytohormone action > strigolactone > biosynthesis
